Organism: Melanocharis versteri. Proteins placed by automatic annotation (unreviewed entries).

Sub-pathway: UDP-alpha-D-xylose from UDP-alpha-D-glucuronate
Step 1 of 1: UDP-glucuronate decarboxylase (EC 4.1.1.35). Genes: Uxs1 (MELVER_R11264, A0A7K7ZEZ9)
  UDP-alpha-D-glucuronate + H(+) = UDP-alpha-D-xylose + CO2 [RHEA:23916]

Pathway: UDP-alpha-D-xylose biosynthesis (nucleotide-sugar biosynthesis) in Melanocharis versteri.
